Xylan degradation in Parageobacillus thermantarcticus

Class: Glycan degradation. Proteins placed by automatic annotation (unreviewed entries).

Other members. Genes: SAMN05192569_1002131 (A0A1I0SM89)
